Pathway: RNA polymerase - Bacteroides faecium
KEGG pathway bfc03020
Organism: Bacteroides faecium (Prokaryotes > Bacteria > Bacteroidota > Bacteroides)
The steps and any description are KEGG's general ones. This genome's genes are matched to them by orthology.
Class: Genetic Information Processing > Transcription

Genes
* rpoB (BacF7301_02295): DNA-directed RNA polymerase subunit beta [K03043; EC 2.7.7.6]
* rpoC (BacF7301_02290): DNA-directed RNA polymerase subunit beta' [K03046; EC 2.7.7.6]
* BacF7301_02125: DNA-directed RNA polymerase subunit alpha [K03040; EC 2.7.7.6]
